Glycosylphosphatidylinositol-anchor biosynthesis in Lipomyces starkeyi NRRL Y-11557

Class: Glycolipid biosynthesis. Proteins placed by automatic annotation (unreviewed entries).

Other members. Genes: LIPSTDRAFT_74168 (A0A1E3PZ41), LIPSTDRAFT_56084 (A0A1E3Q0R3), LIPSTDRAFT_73292 (A0A1E3Q1L5), LIPSTDRAFT_38480 (A0A1E3Q262), LIPSTDRAFT_294677 (A0A1E3Q4H2), LIPSTDRAFT_4053 (A0A1E3Q4N2), LIPSTDRAFT_2976 (A0A1E3Q7S7), LIPSTDRAFT_3024 (A0A1E3Q7W5), LIPSTDRAFT_70451 (A0A1E3Q8G9), LIPSTDRAFT_251089 (A0A1E3Q9I5), LIPSTDRAFT_103747 (A0A1E3Q9W0), LIPSTDRAFT_70311 (A0A1E3QAD6), LIPSTDRAFT_68413 (A0A1E3QDJ1), LIPSTDRAFT_67258 (A0A1E3QFB7), LIPSTDRAFT_141087 (A0A1E3QI81)
